One subsystem of AGORA2 Eggerthella lenta 326I6NA, a genome-scale metabolic model of Eggerthella lenta 326I6NA, version 2.01: 12 reactions and 24 genes.

- 5-amino-1-(5-phospho-D-ribosyl)imidazole-4-carboxylate + H+ → 5-amino-1-(5-phospho-D-ribosyl)imidazole + CO2 in the cytosol. 5aizc decarboxylase (EC 4.1.1.21), encoded by (unknown gene and (Eggerthella_lenta_326I6NA.CDS.3098_CDS or Eggerthella_lenta_326I6NA.CDS.3098)) or (Eggerthella_lenta_326I6NA.CDS.3098 or Eggerthella_lenta_326I6NA.CDS.3098_CDS). MetaNetX MNXR81638.
- 5-Hydroxyisourate + H2O ⇌ 5-Hydroxy-2-oxo-4-ureido-2,5-dihydro-1H-imidazole-5-carboxylate + H+ in the cytosol. 5-Hydroxyisourate amidohydrolase, encoded by Eggerthella_lenta_326I6NA.CDS.1615_CDS or Eggerthella_lenta_326I6NA.CDS.1615.
- Adenosine + H2O → Adenine + D-ribose in the cytosol. adenosine hydrolase (EC 3.2.2.8), encoded by Eggerthella_lenta_326I6NA.CDS.2122 or Eggerthella_lenta_326I6NA.CDS.2122_CDS or Eggerthella_lenta_326I6NA.CDS.550 or Eggerthella_lenta_326I6NA.CDS.550_CDS. MetaNetX MNXR68287.
- 2-deoxyadenosine + phosphate ⇌ 2-Deoxy-D-ribose 1-phosphate + Adenine in the cytosol. Purine-Nucleoside Phosphorylase (Deoxyadenosine) (EC 2.4.2.1), encoded by Eggerthella_lenta_326I6NA.CDS.3031 or Eggerthella_lenta_326I6NA.CDS.3031_CDS. Rhea 27745; KEGG R02557; MetaNetX MNXR103344.
- Deoxyguanosine + phosphate ⇌ 2-Deoxy-D-ribose 1-phosphate + Guanine in the cytosol. Purine-Nucleoside Phosphorylase (Deoxyguanosine) (EC 2.4.2.1, 2.4.2.4), encoded by Eggerthella_lenta_326I6NA.CDS.3031_CDS or Eggerthella_lenta_326I6NA.CDS.3031. Rhea 27741; KEGG R01969; MetaNetX MNXR103346.
- Deoxyinosine + phosphate ⇌ 2-Deoxy-D-ribose 1-phosphate + Hypoxanthine in the cytosol. Purine-Nucleoside Phosphorylase (Deoxyinosine) (EC 2.4.2.1, 2.4.2.4), encoded by Eggerthella_lenta_326I6NA.CDS.3031 or Eggerthella_lenta_326I6NA.CDS.3031_CDS. Rhea 27753; KEGG R02748; MetaNetX MNXR103348.
- Inosine + phosphate ⇌ Hypoxanthine + alpha-D-Ribose 1-phosphate in the cytosol. Purine-Nucleoside Phosphorylase (Inosine) (EC 2.4.2.1, 2.4.2.15), encoded by Eggerthella_lenta_326I6NA.CDS.3031_CDS or Eggerthella_lenta_326I6NA.CDS.3031. Rhea 27649; KEGG R01863; MetaNetX MNXR103347.
- Guanosine + phosphate ⇌ Guanine + alpha-D-Ribose 1-phosphate in the cytosol. Purine-Nucleoside Phosphorylase (Guanosine) (EC 2.4.2.1, 2.4.2.15), encoded by Eggerthella_lenta_326I6NA.CDS.3031_CDS or Eggerthella_lenta_326I6NA.CDS.3031. Rhea 13236; KEGG R02147; MetaNetX MNXR103345.
- H2O + IMP → Inosine + phosphate in the cytosol. 5-Nucleotidase (IMP) (EC 3.1.3.5, 3.1.3.99), encoded by Eggerthella_lenta_326I6NA.CDS.1977 or Eggerthella_lenta_326I6NA.CDS.1977_CDS. Rhea 27721; KEGG R01126; MetaNetX MNXR102030.
- 5-Ureido-4-imidazole carboxylate + H2O + 2 H+ ⇌ 4-Amino-5-imidazolecarboxylic acid + CO2 + Ammonium in the cytosol. 5-Ureido-4-imidazole carboxylate hydrolase, encoded by Eggerthella_lenta_326I6NA.CDS.2677_CDS or Eggerthella_lenta_326I6NA.CDS.1376_CDS or Eggerthella_lenta_326I6NA.CDS.2804 or Eggerthella_lenta_326I6NA.CDS.2804_CDS or Eggerthella_lenta_326I6NA.CDS.2544 or Eggerthella_lenta_326I6NA.CDS.2544_CDS or Eggerthella_lenta_326I6NA.CDS.1376 or Eggerthella_lenta_326I6NA.CDS.2677.
- H2O + Ureidoglycine ⇌ Ammonium + (-)-Ureidoglycolate in the cytosol. Ureidoglycine aminohydrolase (EC 3.5.3.26), encoded by Eggerthella_lenta_326I6NA.CDS.2544 or Eggerthella_lenta_326I6NA.CDS.2804_CDS or Eggerthella_lenta_326I6NA.CDS.2544_CDS or Eggerthella_lenta_326I6NA.CDS.2677 or Eggerthella_lenta_326I6NA.CDS.1376 or Eggerthella_lenta_326I6NA.CDS.2677_CDS or Eggerthella_lenta_326I6NA.CDS.1376_CDS or Eggerthella_lenta_326I6NA.CDS.2804. MetaNetX MNXR84385.
- 5-Phospho-alpha-D-ribose 1-diphosphate + Xanthine → Diphosphate + Xanthosine 5-phosphate in the cytosol. xanthine phosphoribosyltransferase (EC 2.4.2.22, 2.4.2.8), encoded by (Eggerthella_lenta_326I6NA.CDS.878_CDS or Eggerthella_lenta_326I6NA.CDS.878) or (Eggerthella_lenta_326I6NA.CDS.966_CDS or Eggerthella_lenta_326I6NA.CDS.966). KEGG R02142; MetaNetX MNXR105243.

Subsystem: Purine catabolism